# Photosynthesis > photorespiration > hydroxypyruvate reductase activities > non-peroxisomal hydroxypyruvate reductase (HPR)

Organism: Brassica oleracea
Source: MapMan bin assignment (PLAZA 5.0)

Genes assigned to this bin (8):
BolC8t52272H, BolC6t35296H, BolC8t52271H, BolC6t38047H, BolC6t40446H, BolC8t52269H, BolC5t29810H, BolC1t02924H

Identifier: 1.3.6.2
Parent bin: Photosynthesis > photorespiration > hydroxypyruvate reductase activities
